# Terpenoid backbone biosynthesis - Semicossyphus pulcher (California sheephead)
KEGG pathway spul00900
Organism: Semicossyphus pulcher (California sheephead) (Eukaryotes > Animals > Fishes > other Teleostei)
Projected from a reference pathway through KEGG orthologs, so not all of it need apply to this organism.
Class: Metabolism > Metabolism of terpenoids and polyketides

C5 isoprenoid biosynthesis, mevalonate pathway (module M00095, complete in this genome)
Step 1: Acetyl-CoA <=> Acetoacetyl-CoA. 2 Acetyl-CoA <=> CoA + Acetoacetyl-CoA (R00238, EC 2.3.1.9). Catalysed by acetyl-CoA C-acetyltransferase: acat2 (138585425), acat1 (138598834).
Step 2: Acetoacetyl-CoA + Acetyl-CoA => (S)-3-Hydroxy-3-methylglutaryl-CoA. (S)-3-Hydroxy-3-methylglutaryl-CoA + CoA <=> Acetyl-CoA + H2O + Acetoacetyl-CoA (R01978, EC 2.3.3.10). Catalysed by hydroxymethylglutaryl-CoA synthase: hmgcs1 (138609592).
Step 3: (S)-3-Hydroxy-3-methylglutaryl-CoA => (R)-Mevalonate. (R)-Mevalonate + CoA + 2 NADP+ <=> (S)-3-Hydroxy-3-methylglutaryl-CoA + 2 NADPH + 2 H+ (R02082, EC 1.1.1.34). Catalysed by hydroxymethylglutaryl-CoA reductase (NADPH): 138601748, hmgcra (138610221).
Step 4: (R)-Mevalonate => (R)-5-Phosphomevalonate. ATP + (R)-Mevalonate <=> ADP + (R)-5-Phosphomevalonate (R02245, EC 2.7.1.36). Catalysed by mevalonate kinase: mvk (138610502).
Step 5: (R)-5-Phosphomevalonate => (R)-5-Diphosphomevalonate. ATP + (R)-5-Phosphomevalonate <=> ADP + (R)-5-Diphosphomevalonate (R03245, EC 2.7.4.2). Catalysed by phosphomevalonate kinase: pmvk (138606731).
Step 6: (R)-5-Diphosphomevalonate => Isopentenyl diphosphate. ATP + (R)-5-Diphosphomevalonate <=> ADP + Orthophosphate + Isopentenyl diphosphate + CO2 (R01121, EC 4.1.1.33). Catalysed by diphosphomevalonate decarboxylase: mvda (138591102).
Step 7: Isopentenyl diphosphate <=> Dimethylallyl diphosphate (R01123, EC 5.3.3.2). Catalysed by isopentenyl-diphosphate Delta-isomerase: idi1 (138596036).

C10-C20 isoprenoid biosynthesis, non-plant eukaryotes (module M00367, complete in this genome)
Step 1: Dimethylallyl diphosphate + Isopentenyl diphosphate => Geranyl diphosphate. Dimethylallyl diphosphate + Isopentenyl diphosphate <=> Diphosphate + Geranyl diphosphate (R01658, EC 2.5.1.1). Catalysed by farnesyl diphosphate synthase: fdps (138584105); geranylgeranyl diphosphate synthase, type III: ggps1 (138588573).
Step 2: Geranyl diphosphate + Isopentenyl diphosphate => trans,trans-Farnesyl diphosphate. Geranyl diphosphate + Isopentenyl diphosphate <=> Diphosphate + trans,trans-Farnesyl diphosphate (R02003, EC 2.5.1.10). Catalysed by farnesyl diphosphate synthase: fdps; geranylgeranyl diphosphate synthase, type III: ggps1.
Step 3: trans,trans-Farnesyl diphosphate + Isopentenyl diphosphate => Geranylgeranyl diphosphate. trans,trans-Farnesyl diphosphate + Isopentenyl diphosphate <=> Diphosphate + Geranylgeranyl diphosphate (R02061, EC 2.5.1.29). Catalysed by geranylgeranyl diphosphate synthase, type III: ggps1.

Further reactions
* trans,trans-Farnesyl diphosphate => ditrans,polycis-Polyprenyl diphosphate. trans,trans-Farnesyl diphosphate + n Isopentenyl diphosphate <=> ditrans,polycis-Polyprenyl diphosphate + n Diphosphate (R05556, EC 2.5.1.87). Catalysed by ditrans,polycis-polyprenyl diphosphate synthase: dhdds (138584162); dehydrodolichyl diphosphate syntase complex subunit NUS1: nus1 (138611340).
* trans,trans-Farnesyl diphosphate => all-trans-Decaprenyl diphosphate. trans,trans-Farnesyl diphosphate + 7 Isopentenyl diphosphate <=> all-trans-Decaprenyl diphosphate + 7 Diphosphate (R09249, EC 2.5.1.91). Catalysed by decaprenyl-diphosphate synthase subunit 1: pdss1 (138596006); decaprenyl-diphosphate synthase subunit 2: pdss2 (138591572).
* trans,trans-Farnesyl diphosphate => S-Farnesyl protein. trans,trans-Farnesyl diphosphate + Protein-cysteine <=> S-Farnesyl protein + Diphosphate (R09844, EC 2.5.1.58). Catalysed by protein farnesyltransferase subunit beta: fntb (138585033); protein farnesyltransferase/geranylgeranyltransferase type-1 subunit alpha: fnta (138598267).
* S-Farnesyl protein => Protein C-terminal S-farnesyl-L-cysteine. S-Farnesyl protein + H2O <=> Protein C-terminal S-farnesyl-L-cysteine + Peptide (R09845, EC 3.4.24.84). Catalysed by STE24 endopeptidase: zmpste24 (138591154); intramembrane prenyl-peptidase: rce1a (138600551), 138600935.
* Protein C-terminal S-farnesyl-L-cysteine => Protein C-terminal S-farnesyl-L-cysteine methyl ester. S-Adenosyl-L-methionine + Protein C-terminal S-farnesyl-L-cysteine <=> S-Adenosyl-L-homocysteine + Protein C-terminal S-farnesyl-L-cysteine methyl ester (R04496, EC 2.1.1.100). Catalysed by protein-S-isoprenylcysteine O-methyltransferase: icmt (138589866).
* Farnesylcysteine => 2-trans,6-trans-Farnesal. Farnesylcysteine + Oxygen + H2O <=> 2-trans,6-trans-Farnesal + L-Cysteine + Hydrogen peroxide (R09562, EC 1.8.3.5, 1.8.3.6). Catalysed by prenylcysteine oxidase / farnesylcysteine lyase: pcyox1 (138601997).

Modules complete in this genome
* C10-C20 isoprenoid biosynthesis, non-plant eukaryotes (M00367)
* C5 isoprenoid biosynthesis, mevalonate pathway (M00095)
